Organism: Solanum lycopersicum
Source: MapMan bin assignment (PLAZA 5.0)

Genes assigned to this bin (5):
LOC101248112 LOC101260522 RPL37 Solyc10g150121.1 Solyc11g040220.2

MapMan bin: Protein biosynthesis > ribosome biogenesis > large ribosomal subunit (LSU) > LSU proteome > component RPL37
Identifier: 17.1.2.1.39
Parent bin: Protein biosynthesis > ribosome biogenesis > large ribosomal subunit (LSU) > LSU proteome
